# Nutrient uptake > transition metal homeostasis > metallochaperone activities > copper chaperone (ATX/CCH)

Organism: Beta vulgaris subsp. vulgaris
Source: MapMan bin assignment (MapMan store resource 534)

Genes assigned to this bin (1):
- bv4_095130_difj

Identifier: 25.4.3.1
Parent bin: Nutrient uptake > transition metal homeostasis > metallochaperone activities
